L-leucine biosynthesis in Pseudonocardia sulfidoxydans NBRC 16205

Class: Amino-acid biosynthesis. Proteins placed by automatic annotation (unreviewed entries).

Sub-pathway: L-leucine from 3-methyl-2-oxobutanoate
Step 1 of 4: 2-isopropylmalate synthase (EC 2.3.3.13). Genes: leuA (PSU4_25590, A0A511DFN7)
  3-methyl-2-oxobutanoate + acetyl-CoA + H2O = (2S)-2-isopropylmalate + CoA + H(+) [RHEA:21524]
Step 2 of 4: 3-isopropylmalate dehydratase (EC 4.2.1.33). Genes: leuD (PSU4_13630, A0A511DC79), leuC (PSU4_13640, A0A511DC81), leuD (PSU4_35000, A0A511DIB6), leuC (PSU4_35010, A0A511DJE7)
  (2R,3S)-3-isopropylmalate = (2S)-2-isopropylmalate [RHEA:32287]
Step 3 of 4: 3-isopropylmalate dehydrogenase (EC 1.1.1.85). Genes: leuB (PSU4_21720, A0A511DJK3)
  (2R,3S)-3-isopropylmalate + NAD(+) = 4-methyl-2-oxopentanoate + CO2 + NADH [RHEA:32271]
Step 4 of 4: branched-chain-amino-acid transaminase (EC 2.6.1.42). Genes: ilvE (PSU4_47370, A0A511DNC8)
  L-isoleucine + 2-oxoglutarate = (S)-3-methyl-2-oxopentanoate + L-glutamate [RHEA:24801]
  L-valine + 2-oxoglutarate = 3-methyl-2-oxobutanoate + L-glutamate [RHEA:24813]
  L-leucine + 2-oxoglutarate = 4-methyl-2-oxopentanoate + L-glutamate [RHEA:18321]
